Organism: Dioscorea dumetorum
Source: MapMan bin assignment (PLAZA 5.0)

Genes assigned to this bin (2):
- DDU358G0002
- DDU613G0589

MapMan bin: Protein biosynthesis > translation initiation > Pre-Initiation Complex (PIC) module > eIF2 Met-tRNA binding factor activity > eIF2-GTP hydrolysis activating factor (eIF5)
Identifier: 17.4.1.2.2
Parent bin: Protein biosynthesis > translation initiation > Pre-Initiation Complex (PIC) module > eIF2 Met-tRNA binding factor activity
